# Phytohormone action > signalling peptides > NCRP (non-cysteine-rich-peptide) category > phytosulfokine activity

Organism: Zostera marina
Source: MapMan bin assignment (PLAZA 5.0)

Phytohormone action > signalling peptides > NCRP (non-cysteine-rich-peptide) category > phytosulfokine activity > pythosulfokine precursor polypeptide (PSK) (1):
Zosma06g01810

Phytohormone action > signalling peptides > NCRP (non-cysteine-rich-peptide) category > phytosulfokine activity > pythosulfokine peptide receptor (PSKR) (2):
Zosma04g21590 Zosma05g30850

Identifier: 11.10.1.2
Parent bin: Phytohormone action > signalling peptides > NCRP (non-cysteine-rich-peptide) category
Child terms with annotated genes: Phytohormone action > signalling peptides > NCRP (non-cysteine-rich-peptide) category > phytosulfokine activity > pythosulfokine precursor polypeptide (PSK) (1); Phytohormone action > signalling peptides > NCRP (non-cysteine-rich-peptide) category > phytosulfokine activity > pythosulfokine peptide receptor (PSKR) (2)
